Potri.002G061300 targets
Populus trichocarpa, PlantRegMap

Method: promoter motif matches that lie in conserved elements or pass the FunTFBS conservation filter

Targets with a functional binding site (FunTFBS) (18):
Potri.001G343800 Potri.002G119300 Potri.002G205400 Potri.003G132200 Potri.007G004700 Potri.010G061200 Potri.012G021600 Potri.012G097800 Potri.013G021800 Potri.013G021900 Potri.013G054200 Potri.013G055000 Potri.014G017300 Potri.014G065100 Potri.015G037100 Potri.015G047500 Potri.018G057800 Potri.018G094100

Targets with a motif in a conserved element (100):
Potri.013G142500, Potri.006G194900, Potri.005G238000, Potri.005G107200, Potri.001G245400, Potri.010G113600, Potri.003G092800, Potri.015G124000, Potri.006G216700, Potri.016G017100, Potri.005G156700, Potri.010G113700, Potri.004G212400, Potri.005G079100, Potri.001G295500, Potri.005G038100, Potri.004G199500, Potri.004G148700, Potri.005G125300, Potri.015G018800, Potri.013G112800, Potri.001G141500, Potri.T043800, Potri.007G091600, Potri.006G097000,
Potri.016G117900, Potri.002G094500, Potri.003G013800, Potri.008G073700, Potri.011G002500, Potri.001G028900, Potri.016G050500, Potri.011G058400, Potri.006G008200, Potri.010G064700, Potri.005G107000, Potri.016G099000, Potri.010G183600, Potri.002G166300, Potri.009G035600, Potri.016G112000, Potri.019G007900, Potri.016G115300, Potri.002G247400, Potri.007G088500, Potri.008G200500, Potri.019G066000, Potri.008G057600, Potri.004G139800, Potri.002G039800,
Potri.001G460800, Potri.013G010200, Potri.009G110300, Potri.001G242500, Potri.017G021900, Potri.017G144800, Potri.002G046700, Potri.006G097100, Potri.006G099600, Potri.010G112600, Potri.012G033900, Potri.002G059500, Potri.018G083900, Potri.004G148500, Potri.003G112400, Potri.002G132500, Potri.012G020200, Potri.T142400, Potri.002G203800, Potri.016G138000, Potri.017G064600, Potri.T173300, Potri.013G145900, Potri.015G144000, Potri.013G066100,
Potri.009G047700, Potri.003G042300, Potri.T079900, Potri.003G070200, Potri.019G040500, Potri.002G031600, Potri.001G254300, Potri.017G016700, Potri.017G116800, Potri.008G128800, Potri.011G166600, Potri.007G135300, Potri.018G152500, Potri.017G114300, Potri.017G126800, Potri.013G153400, Potri.013G141700, Potri.001G162900, Potri.019G082000, Potri.003G188300, Potri.017G137100, Potri.009G061400, Potri.013G139600, Potri.008G171700, Potri.004G049300
